Organism: Oryza sativa Japonica Group
Source: MapMan bin assignment (MapMan store resource 541)

Genes assigned to this bin (1):
- LOC4327881 (pentatricopeptide repeat-containing protein At4g32450, mitochondrial)

MapMan bin: RNA processing > organelle machinery > RNA modification > C-to-U RNA editing > PPR-type RNA editing factor activities > RNA editing factor (MEF8-group)
Identifier: 16.6.2.2.4.6
Parent bin: RNA processing > organelle machinery > RNA modification > C-to-U RNA editing > PPR-type RNA editing factor activities
